# Histidine metabolism - Methylobacterium radiotolerans
KEGG pathway mrd00340
Organism: Methylobacterium radiotolerans (Prokaryotes > Bacteria > Alphaproteobacteria > Methylobacterium)
The steps and any description are KEGG's general ones. This genome's genes are matched to them by orthology.
Class: Metabolism > Amino acid metabolism

[Histidine biosynthesis, PRPP => histidine (module M00026, complete in this genome)]
1. 5-Phospho-alpha-D-ribose 1-diphosphate <=> 1-(5-Phospho-D-ribosyl)-ATP. 1-(5-Phospho-D-ribosyl)-ATP + Diphosphate <=> ATP + 5-Phospho-alpha-D-ribose 1-diphosphate (R01071, EC 2.4.2.17). Catalysed by ATP phosphoribosyltransferase: Mrad2831_4293; ATP phosphoribosyltransferase regulatory subunit: Mrad2831_4292.
2. 1-(5-Phospho-D-ribosyl)-ATP => Phosphoribosyl-AMP. 1-(5-Phospho-D-ribosyl)-ATP + H2O <=> Phosphoribosyl-AMP + Diphosphate (R04035, EC 3.6.1.31). Catalysed by phosphoribosyl-ATP pyrophosphohydrolase: Mrad2831_1011.
3. Phosphoribosyl-AMP => 5-(5-Phospho-D-ribosylaminoformimino)-1-(5-phosphoribosyl)-imidazole-4-carboxamide. Phosphoribosyl-AMP + H2O <=> 5-(5-Phospho-D-ribosylaminoformimino)-1-(5-phosphoribosyl)-imidazole-4-carboxamide (R04037, EC 3.5.4.19). Catalysed by phosphoribosyl-AMP cyclohydrolase: Mrad2831_4638.
4. 5-(5-Phospho-D-ribosylaminoformimino)-1-(5-phosphoribosyl)-imidazole-4-carboxamide <=> N-(5'-Phospho-D-1'-ribulosylformimino)-5-amino-1-(5''-phospho-D-ribosyl)-4-imidazolecarboxamide (R04640, EC 5.3.1.16). Catalysed by phosphoribosylformimino-5-aminoimidazole carboxamide ribotide isomerase: Mrad2831_0470; phosphoribosyl isomerase A: Mrad2831_0964.
5. N-(5'-Phospho-D-1'-ribulosylformimino)-5-amino-1-(5''-phospho-D-ribosyl)-4-imidazolecarboxamide => D-erythro-1-(Imidazol-4-yl)glycerol 3-phosphate. N-(5'-Phospho-D-1'-ribulosylformimino)-5-amino-1-(5''-phospho-D-ribosyl)-4-imidazolecarboxamide + L-Glutamine <=> D-erythro-1-(Imidazol-4-yl)glycerol 3-phosphate + 1-(5'-Phosphoribosyl)-5-amino-4-imidazolecarboxamide + L-Glutamate (R04558, EC 4.3.2.10). Catalysed by imidazole glycerol-phosphate synthase subunit HisF: Mrad2831_0471; imidazole glycerol-phosphate synthase subunit HisH: Mrad2831_0469.
6. D-erythro-1-(Imidazol-4-yl)glycerol 3-phosphate => 3-(Imidazol-4-yl)-2-oxopropyl phosphate. D-erythro-1-(Imidazol-4-yl)glycerol 3-phosphate <=> 3-(Imidazol-4-yl)-2-oxopropyl phosphate + H2O (R03457, EC 4.2.1.19). Catalysed by imidazoleglycerol-phosphate dehydratase: Mrad2831_0467.
7. 3-(Imidazol-4-yl)-2-oxopropyl phosphate <=> L-Histidinol phosphate. L-Histidinol phosphate + 2-Oxoglutarate <=> 3-(Imidazol-4-yl)-2-oxopropyl phosphate + L-Glutamate (R03243, EC 2.6.1.9). Catalysed by histidinol-phosphate aminotransferase: Mrad2831_1875.
8. L-Histidinol phosphate => L-Histidinol. L-Histidinol phosphate + H2O <=> L-Histidinol + Orthophosphate (R03013, EC 3.1.3.15). Catalysed by histidinol-phosphatase: Mrad2831_2139.
9. L-Histidinol => L-Histidinal. L-Histidinol + NAD+ <=> L-Histidinal + NADH + H+ (R03012, EC 1.1.1.23). Catalysed by histidinol dehydrogenase: Mrad2831_3512.
10. L-Histidinal => L-Histidine. L-Histidinal + H2O + NAD+ <=> L-Histidine + NADH + H+ (R01163, EC 1.1.1.23). Catalysed by histidinol dehydrogenase: Mrad2831_3512.

[Further reactions]
  L-Glutamate + L-Cysteine => gamma-L-Glutamyl-L-cysteine. ATP + L-Glutamate + L-Cysteine <=> ADP + Orthophosphate + gamma-L-Glutamyl-L-cysteine (R00894, EC 6.3.2.2). Catalysed by glutamate---cysteine ligase: Mrad2831_5385.
  L-Histidine => Hercynine. L-Histidine + 3 S-Adenosyl-L-methionine + H+ <=> Hercynine + 3 S-Adenosyl-L-homocysteine (R01169, EC 2.1.1.44). Catalysed by L-histidine Nalpha-methyltransferase: Mrad2831_0783, Mrad2831_4913.
  Imidazole-4-acetaldehyde => Imidazole-4-acetate. Imidazole-4-acetaldehyde + NAD+ + H2O <=> Imidazole-4-acetate + NADH + H+ (R04065, EC 1.2.1.3). Catalysed by aldehyde dehydrogenase (NAD+): Mrad2831_3253, Mrad2831_4757, Mrad2831_4827.
  N-Methylhistamine => Methylimidazole acetaldehyde. N-Methylhistamine + H2O + Oxygen <=> Methylimidazole acetaldehyde + Ammonia + Hydrogen peroxide (R04674, EC 1.4.3.4). Catalysed by monoamine oxidase: Mrad2831_0785, Mrad2831_1384, Mrad2831_5276.

[Modules complete in this genome]
  Histidine biosynthesis, PRPP => histidine (M00026)
